Organism: Ruminococcus champanellensis 18P13 = JCM 17042. Proteins placed by automatic annotation (unreviewed entries).

Sub-pathway: 7,8-dihydroneopterin triphosphate from GTP
Step 1 of 1: GTP cyclohydrolase I (EC 3.5.4.16). Genes: folE (RUM_01150, D4L9T8)
  GTP + H2O = 7,8-dihydroneopterin 3'-triphosphate + formate + H(+) [RHEA:17473]

Pathway: 7,8-dihydroneopterin triphosphate biosynthesis (cofactor biosynthesis) in Ruminococcus champanellensis 18P13 = JCM 17042.
